Subunit: ZW10
Organism: Homo sapiens

Predicted complexes listed under this subunit:
- ZW10, KNTC1, C19orf25 [hu.MAP2]
- ZW10, KNTC1, CLASP1, UGGT1 [Havugimana2012]